MapMan bin: External stimuli response > virus
Species: Calamus simplicifolius
Database: MapMan bin assignment (PLAZA 5.0)
Identifier: 26.11
Parent bin: External stimuli response
Child terms with annotated genes: External stimuli response > virus > virus movement (9); External stimuli response > virus > tobamovirus multiplication (15); External stimuli response > virus > virus infection (8)

External stimuli response > virus > virus movement (9):
CALSI_Maker00007499, CALSI_Maker00007502, CALSI_Maker00016268, CALSI_Maker00019709, CALSI_Maker00022265, CALSI_Maker00024880, CALSI_Maker00035667, CALSI_Maker00040785, CALSI_Maker00040860

External stimuli response > virus > tobamovirus multiplication (15):
CALSI_Maker00022930, CALSI_Maker00048255, CALSI_Maker00013111, CALSI_Maker00048142, CALSI_Maker00030504, CALSI_Maker00003132, CALSI_Maker00001203, CALSI_Maker00045932, CALSI_Maker00020052, CALSI_Maker00013351, CALSI_Maker00040826, CALSI_Maker00017080, CALSI_Maker00006854, CALSI_Maker00027776, CALSI_Maker00021859

External stimuli response > virus > virus infection (8):
CALSI_Maker00026422, CALSI_Maker00037964, CALSI_Maker00010125, CALSI_Maker00014951, CALSI_Maker00026053, CALSI_Maker00010099, CALSI_Maker00026424, CALSI_Maker00013061
